C5-Branched dibasic acid metabolism - Methanohalophilus halophilus
KEGG pathway mhaz00660
Organism: Methanohalophilus halophilus (Prokaryotes > Archaea > Methanobacteriota > Methanohalophilus)
Genes are placed on KEGG's reference pathway by orthology. The organism may not use every step.
Class: Metabolism > Carbohydrate metabolism

## Isoleucine biosynthesis, pyruvate => 2-oxobutanoate (module M00535, complete in this genome)
1. Pyruvate => (R)-2-Methylmalate. Acetyl-CoA + Pyruvate + H2O <=> (R)-2-Methylmalate + CoA (R07399, EC 2.3.3.21). Catalysed by (R)-citramalate synthase: BHR79_09345.
2. (R)-2-Methylmalate <=> 2-Methylmaleate. (R)-2-Methylmalate <=> 2-Methylmaleate + H2O (R03896, EC 4.2.1.35). Catalysed by 3-isopropylmalate/(R)-2-methylmalate dehydratase large subunit: BHR79_04275; 3-isopropylmalate/(R)-2-methylmalate dehydratase small subunit: BHR79_03860.
3. 2-Methylmaleate <=> D-erythro-3-Methylmalate. 2-Methylmaleate + H2O <=> D-erythro-3-Methylmalate (R03898, EC 4.2.1.35). Catalysed by 3-isopropylmalate/(R)-2-methylmalate dehydratase large subunit: BHR79_04275; 3-isopropylmalate/(R)-2-methylmalate dehydratase small subunit: BHR79_03860.
4. D-erythro-3-Methylmalate <=> 2-Oxobutanoate. Reaction R00994. No gene is listed for this step.

## Further reactions
* Pyruvate => (S)-2-Acetolactate. (S)-2-Acetolactate + CO2 <=> 2 Pyruvate (R00226, EC 2.2.1.6). Catalysed by acetolactate synthase I/II/III large subunit: BHR79_09350, BHR79_02700; acetolactate synthase I/III small subunit: BHR79_09355.
* (S)-2-Acetolactate => (R)-Acetoin. (S)-2-Acetolactate <=> (R)-Acetoin + CO2 (R02948, EC 4.1.1.5). Catalysed by acetolactate decarboxylase: BHR79_06715.

## Modules complete in this genome
* Isoleucine biosynthesis, pyruvate => 2-oxobutanoate (M00535)
